# C.cajan_09497 targets

Organism: Cajanus cajan
Source: PlantRegMap
Method: promoter motif matches that lie in conserved elements or pass the FunTFBS conservation filter

Targets with a functional binding site (FunTFBS) (354):
C.cajan_00047 C.cajan_00051 C.cajan_00231 C.cajan_00305 C.cajan_00310 C.cajan_00453 C.cajan_00506 C.cajan_00676 C.cajan_00782 C.cajan_01365 C.cajan_01668 C.cajan_01746 C.cajan_01787 C.cajan_01836 C.cajan_02026 C.cajan_02131 C.cajan_02192 C.cajan_02508 C.cajan_02672 C.cajan_02919 C.cajan_02944 C.cajan_02958 C.cajan_03059 C.cajan_03078 C.cajan_03088
C.cajan_03179 C.cajan_03520 C.cajan_03521 C.cajan_03586 C.cajan_03597 C.cajan_03641 C.cajan_03655 C.cajan_03668 C.cajan_03674 C.cajan_03710 C.cajan_03931 C.cajan_03957 C.cajan_04056 C.cajan_04138 C.cajan_04154 C.cajan_04391 C.cajan_04472 C.cajan_04477 C.cajan_04524 C.cajan_04564 C.cajan_04913 C.cajan_05153 C.cajan_05330 C.cajan_05471 C.cajan_05548
C.cajan_05575 C.cajan_05792 C.cajan_05905 C.cajan_05994 C.cajan_06122 C.cajan_06131 C.cajan_06276 C.cajan_06364 C.cajan_06490 C.cajan_06498 C.cajan_06499 C.cajan_06568 C.cajan_06723 C.cajan_06812 C.cajan_06816 C.cajan_06964 C.cajan_07043 C.cajan_07268 C.cajan_07372 C.cajan_07534 C.cajan_07819 C.cajan_07971 C.cajan_08084 C.cajan_08149 C.cajan_08297
C.cajan_08331 C.cajan_08346 C.cajan_08380 C.cajan_08457 C.cajan_08654 C.cajan_08716 C.cajan_08720 C.cajan_08971 C.cajan_09463 C.cajan_09514 C.cajan_09709 C.cajan_09780 C.cajan_09827 C.cajan_09899 C.cajan_09906 C.cajan_09974 C.cajan_10312 C.cajan_10365 C.cajan_10368 C.cajan_10472 C.cajan_10665 C.cajan_10703 C.cajan_10724 C.cajan_10800 C.cajan_10805
C.cajan_10813 C.cajan_10996 C.cajan_11093 C.cajan_11157 C.cajan_11158 C.cajan_11473 C.cajan_11542 C.cajan_11574 C.cajan_11661 C.cajan_11835 C.cajan_11911 C.cajan_11919 C.cajan_11955 C.cajan_11962 C.cajan_12178 C.cajan_12324 C.cajan_12390 C.cajan_12394 C.cajan_12483 C.cajan_12525 C.cajan_12746 C.cajan_12751 C.cajan_12888 C.cajan_12994 C.cajan_13000
C.cajan_13276 C.cajan_13423 C.cajan_13465 C.cajan_13486 C.cajan_13523 C.cajan_13799 C.cajan_13935 C.cajan_14371 C.cajan_14712 C.cajan_14932 C.cajan_15038 C.cajan_15553 C.cajan_15693 C.cajan_15706 C.cajan_15861 C.cajan_15891 C.cajan_15954 C.cajan_15976 C.cajan_16059 C.cajan_16127 C.cajan_16465 C.cajan_16546 C.cajan_16583 C.cajan_16627 C.cajan_17698
C.cajan_17705 C.cajan_17751 C.cajan_17778 C.cajan_17838 C.cajan_17887 C.cajan_17903 C.cajan_17935 C.cajan_18042 C.cajan_18088 C.cajan_18123 C.cajan_18140 C.cajan_18215 C.cajan_18239 C.cajan_18306 C.cajan_18592 C.cajan_18748 C.cajan_18783 C.cajan_18911 C.cajan_18941 C.cajan_19117 C.cajan_19144 C.cajan_19279 C.cajan_19401 C.cajan_19430 C.cajan_19469
C.cajan_19687 C.cajan_19865 C.cajan_19883 C.cajan_19921 C.cajan_19993 C.cajan_20001 C.cajan_20158 C.cajan_20190 C.cajan_20258 C.cajan_20328 C.cajan_20340 C.cajan_20545 C.cajan_20607 C.cajan_20877 C.cajan_21028 C.cajan_21045 C.cajan_21070 C.cajan_21223 C.cajan_21368 C.cajan_21393 C.cajan_21472 C.cajan_21505 C.cajan_21656 C.cajan_21943 C.cajan_22112
C.cajan_22137 C.cajan_22154 C.cajan_22402 C.cajan_22404 C.cajan_22406 C.cajan_22780 C.cajan_22817 C.cajan_22874 C.cajan_23174 C.cajan_23187 C.cajan_23507 C.cajan_23513 C.cajan_23533 C.cajan_23636 C.cajan_23658 C.cajan_23790 C.cajan_24168 C.cajan_24212 C.cajan_24407 C.cajan_24455 C.cajan_24525 C.cajan_24983 C.cajan_25445 C.cajan_25497 C.cajan_25499
C.cajan_25511 C.cajan_25622 C.cajan_25697 C.cajan_25746 C.cajan_25816 C.cajan_25843 C.cajan_25861 C.cajan_26019 C.cajan_26338 C.cajan_26439 C.cajan_26482 C.cajan_26632 C.cajan_26775 C.cajan_26839 C.cajan_26939 C.cajan_27028 C.cajan_27048 C.cajan_27125 C.cajan_27156 C.cajan_27224 C.cajan_27585 C.cajan_27606 C.cajan_27766 C.cajan_28061 C.cajan_28534
C.cajan_28759 C.cajan_28933 C.cajan_29079 C.cajan_29266 C.cajan_29346 C.cajan_29462 C.cajan_29802 C.cajan_30034 C.cajan_30420 C.cajan_30484 C.cajan_30594 C.cajan_30677 C.cajan_30782 C.cajan_30785 C.cajan_31010 C.cajan_31013 C.cajan_31072 C.cajan_31076 C.cajan_31260 C.cajan_31642 C.cajan_31650 C.cajan_31685 C.cajan_31765 C.cajan_31778 C.cajan_31784
C.cajan_31815 C.cajan_31921 C.cajan_32099 C.cajan_32130 C.cajan_32356 C.cajan_32590 C.cajan_32745 C.cajan_32802 C.cajan_32805 C.cajan_33128 C.cajan_33201 C.cajan_33202 C.cajan_33404 C.cajan_33545 C.cajan_33708 C.cajan_34069 C.cajan_34102 C.cajan_34724 C.cajan_34725 C.cajan_34838 C.cajan_34992 C.cajan_35124 C.cajan_35523 C.cajan_35974 C.cajan_36025
C.cajan_36098 C.cajan_36280 C.cajan_36377 C.cajan_36607 C.cajan_36955 C.cajan_37103 C.cajan_37346 C.cajan_37519 C.cajan_37663 C.cajan_37703 C.cajan_37718 C.cajan_37731 C.cajan_37732 C.cajan_37778 C.cajan_37786 C.cajan_37870 C.cajan_37938 C.cajan_38094 C.cajan_38189 C.cajan_39391 C.cajan_39495 C.cajan_39524 C.cajan_39549 C.cajan_39557 C.cajan_39730
C.cajan_39866 C.cajan_39933 C.cajan_39950 C.cajan_40141 C.cajan_40463 C.cajan_40685 C.cajan_40931 C.cajan_40974 C.cajan_41268 C.cajan_41365 C.cajan_41455 C.cajan_41891 C.cajan_42268 C.cajan_42678 C.cajan_42763 C.cajan_42912 C.cajan_43409 C.cajan_43637 C.cajan_43966 C.cajan_44036 C.cajan_44436 C.cajan_44599 C.cajan_44651 C.cajan_44743 C.cajan_44777
C.cajan_45575 C.cajan_46100 C.cajan_46625 C.cajan_47951

Targets with a motif in a conserved element (1401):
C.cajan_00033, C.cajan_00050, C.cajan_00075, C.cajan_00174, C.cajan_00224, C.cajan_00228, C.cajan_00257, C.cajan_00278, C.cajan_00314, C.cajan_00326, C.cajan_00347, C.cajan_00370, C.cajan_00376, C.cajan_00427, C.cajan_00430, C.cajan_00532, C.cajan_00558, C.cajan_00569, C.cajan_00611, C.cajan_00646, C.cajan_00649, C.cajan_00654, C.cajan_00694, C.cajan_00695, C.cajan_00726,
C.cajan_00742, C.cajan_00799, C.cajan_00878, C.cajan_00892, C.cajan_00906, C.cajan_00942, C.cajan_00954, C.cajan_00957, C.cajan_00960, C.cajan_01004, C.cajan_01027, C.cajan_01158, C.cajan_01177, C.cajan_01304, C.cajan_01346, C.cajan_01352, C.cajan_01394, C.cajan_01434, C.cajan_01463, C.cajan_01479, C.cajan_01485, C.cajan_01536, C.cajan_01597, C.cajan_01620, C.cajan_01652,
C.cajan_01670, C.cajan_01673, C.cajan_01678, C.cajan_01702, C.cajan_01715, C.cajan_01719, C.cajan_01738, C.cajan_01760, C.cajan_01770, C.cajan_01779, C.cajan_01816, C.cajan_01835, C.cajan_01837, C.cajan_01841, C.cajan_01874, C.cajan_01883, C.cajan_01991, C.cajan_02094, C.cajan_02101, C.cajan_02157, C.cajan_02242, C.cajan_02256, C.cajan_02329, C.cajan_02338, C.cajan_02431,
C.cajan_02456, C.cajan_02458, C.cajan_02480, C.cajan_02497, C.cajan_02507, C.cajan_02554, C.cajan_02601, C.cajan_02606, C.cajan_02609, C.cajan_02614, C.cajan_02616, C.cajan_02618, C.cajan_02620, C.cajan_02623, C.cajan_02629, C.cajan_02635, C.cajan_02647, C.cajan_02661, C.cajan_02678, C.cajan_02745, C.cajan_02869, C.cajan_02885, C.cajan_02903, C.cajan_02911, C.cajan_02931,
C.cajan_02969, C.cajan_02970, C.cajan_02974, C.cajan_02983, C.cajan_03102, C.cajan_03105, C.cajan_03158, C.cajan_03178, C.cajan_03213, C.cajan_03393, C.cajan_03401, C.cajan_03447, C.cajan_03476, C.cajan_03561, C.cajan_03667, C.cajan_03704, C.cajan_03705, C.cajan_03729, C.cajan_03752, C.cajan_03762, C.cajan_03769, C.cajan_03778, C.cajan_03781, C.cajan_03857, C.cajan_03901,
C.cajan_03910, C.cajan_03939, C.cajan_03952, C.cajan_03958, C.cajan_03989, C.cajan_04003, C.cajan_04005, C.cajan_04019, C.cajan_04020, C.cajan_04085, C.cajan_04099, C.cajan_04121, C.cajan_04139, C.cajan_04141, C.cajan_04218, C.cajan_04257, C.cajan_04287, C.cajan_04297, C.cajan_04315, C.cajan_04322, C.cajan_04334, C.cajan_04349, C.cajan_04358, C.cajan_04372, C.cajan_04386,
C.cajan_04395, C.cajan_04457, C.cajan_04464, C.cajan_04486, C.cajan_04509, C.cajan_04622, C.cajan_04640, C.cajan_04649, C.cajan_04667, C.cajan_04721, C.cajan_04727, C.cajan_04755, C.cajan_04758, C.cajan_04764, C.cajan_04769, C.cajan_04811, C.cajan_04821, C.cajan_04823, C.cajan_04832, C.cajan_04881, C.cajan_04900, C.cajan_05012, C.cajan_05014, C.cajan_05040, C.cajan_05071,
C.cajan_05106, C.cajan_05116, C.cajan_05130, C.cajan_05134, C.cajan_05225, C.cajan_05256, C.cajan_05273, C.cajan_05314, C.cajan_05326, C.cajan_05377, C.cajan_05380, C.cajan_05407, C.cajan_05410, C.cajan_05465, C.cajan_05485, C.cajan_05512, C.cajan_05541, C.cajan_05553, C.cajan_05555, C.cajan_05566, C.cajan_05617, C.cajan_05621, C.cajan_05624, C.cajan_05643, C.cajan_05656,
C.cajan_05668, C.cajan_05681, C.cajan_05722, C.cajan_05768, C.cajan_05775, C.cajan_05816, C.cajan_05892, C.cajan_05910, C.cajan_05945, C.cajan_05963, C.cajan_05964, C.cajan_05967, C.cajan_05970, C.cajan_05985, C.cajan_06015, C.cajan_06060, C.cajan_06085, C.cajan_06156, C.cajan_06164, C.cajan_06172, C.cajan_06198, C.cajan_06200, C.cajan_06232, C.cajan_06237, C.cajan_06259,
C.cajan_06260, C.cajan_06295, C.cajan_06401, C.cajan_06425, C.cajan_06464, C.cajan_06509, C.cajan_06612, C.cajan_06627, C.cajan_06643, C.cajan_06694, C.cajan_06705, C.cajan_06713, C.cajan_06726, C.cajan_06793, C.cajan_06803, C.cajan_06853, C.cajan_06885, C.cajan_06906, C.cajan_06928, C.cajan_06953, C.cajan_06965, C.cajan_06998, C.cajan_07019, C.cajan_07072, C.cajan_07078,
C.cajan_07099, C.cajan_07160, C.cajan_07190, C.cajan_07192, C.cajan_07193, C.cajan_07210, C.cajan_07216, C.cajan_07218, C.cajan_07247, C.cajan_07261, C.cajan_07287, C.cajan_07385, C.cajan_07389, C.cajan_07410, C.cajan_07480, C.cajan_07512, C.cajan_07573, C.cajan_07586, C.cajan_07588, C.cajan_07605, C.cajan_07618, C.cajan_07620, C.cajan_07667, C.cajan_07739, C.cajan_07754,
C.cajan_07758, C.cajan_07781, C.cajan_07795, C.cajan_07809, C.cajan_07820, C.cajan_07824, C.cajan_07826, C.cajan_07862, C.cajan_07879, C.cajan_07894, C.cajan_07931, C.cajan_07949, C.cajan_07989, C.cajan_08050, C.cajan_08057, C.cajan_08067, C.cajan_08092, C.cajan_08111, C.cajan_08113, C.cajan_08139, C.cajan_08143, C.cajan_08153, C.cajan_08154, C.cajan_08162, C.cajan_08166,
C.cajan_08167, C.cajan_08177, C.cajan_08179, C.cajan_08181, C.cajan_08203, C.cajan_08205, C.cajan_08298, C.cajan_08303, C.cajan_08319, C.cajan_08320, C.cajan_08336, C.cajan_08345, C.cajan_08421, C.cajan_08435, C.cajan_08437, C.cajan_08447, C.cajan_08479, C.cajan_08504, C.cajan_08518, C.cajan_08519, C.cajan_08576, C.cajan_08653, C.cajan_08674, C.cajan_08748, C.cajan_08831,
C.cajan_08845, C.cajan_08909, C.cajan_08936, C.cajan_08939, C.cajan_08951, C.cajan_08994, C.cajan_09048, C.cajan_09088, C.cajan_09091, C.cajan_09092, C.cajan_09096, C.cajan_09106, C.cajan_09145, C.cajan_09148, C.cajan_09245, C.cajan_09246, C.cajan_09264, C.cajan_09279, C.cajan_09325, C.cajan_09410, C.cajan_09414, C.cajan_09416, C.cajan_09450, C.cajan_09461, C.cajan_09462,
C.cajan_09504, C.cajan_09582, C.cajan_09614, C.cajan_09618, C.cajan_09711, C.cajan_09730, C.cajan_09737, C.cajan_09770, C.cajan_09775, C.cajan_09800, C.cajan_09812, C.cajan_09831, C.cajan_09832, C.cajan_09914, C.cajan_09969, C.cajan_09992, C.cajan_10049, C.cajan_10061, C.cajan_10064, C.cajan_10077, C.cajan_10080, C.cajan_10142, C.cajan_10161, C.cajan_10251, C.cajan_10296,
C.cajan_10367, C.cajan_10449, C.cajan_10463, C.cajan_10487, C.cajan_10524, C.cajan_10579, C.cajan_10654, C.cajan_10669, C.cajan_10670, C.cajan_10754, C.cajan_10759, C.cajan_10772, C.cajan_10782, C.cajan_10785, C.cajan_10793, C.cajan_10818, C.cajan_10861, C.cajan_10869, C.cajan_10877, C.cajan_10888, C.cajan_10900, C.cajan_10922, C.cajan_10930, C.cajan_10948, C.cajan_10950,
C.cajan_10977, C.cajan_10985, C.cajan_11026, C.cajan_11042, C.cajan_11094, C.cajan_11102, C.cajan_11133, C.cajan_11205, C.cajan_11241, C.cajan_11270, C.cajan_11409, C.cajan_11416, C.cajan_11441, C.cajan_11478, C.cajan_11510, C.cajan_11560, C.cajan_11588, C.cajan_11596, C.cajan_11597, C.cajan_11617, C.cajan_11723, C.cajan_11782, C.cajan_11785, C.cajan_11786, C.cajan_11805,
C.cajan_11832, C.cajan_11833, C.cajan_11836, C.cajan_11858, C.cajan_11860, C.cajan_11901, C.cajan_11910, C.cajan_11947, C.cajan_11989, C.cajan_12026, C.cajan_12062, C.cajan_12082, C.cajan_12103, C.cajan_12129, C.cajan_12145, C.cajan_12166, C.cajan_12295, C.cajan_12298, C.cajan_12302, C.cajan_12306, C.cajan_12396, C.cajan_12418, C.cajan_12440, C.cajan_12442, C.cajan_12443,
C.cajan_12444, C.cajan_12468, C.cajan_12495, C.cajan_12503, C.cajan_12506, C.cajan_12546, C.cajan_12551, C.cajan_12560, C.cajan_12564, C.cajan_12575, C.cajan_12585, C.cajan_12626, C.cajan_12733, C.cajan_12734, C.cajan_12744, C.cajan_12754, C.cajan_12760, C.cajan_12790, C.cajan_12795, C.cajan_12804, C.cajan_12886, C.cajan_12897, C.cajan_12925, C.cajan_12981, C.cajan_13024,
C.cajan_13040, C.cajan_13114, C.cajan_13116, C.cajan_13133, C.cajan_13158, C.cajan_13177, C.cajan_13220, C.cajan_13234, C.cajan_13256, C.cajan_13260, C.cajan_13265, C.cajan_13314, C.cajan_13426, C.cajan_13441, C.cajan_13558, C.cajan_13600, C.cajan_13649, C.cajan_13674, C.cajan_13731, C.cajan_13732, C.cajan_13791, C.cajan_13798, C.cajan_13812, C.cajan_13818, C.cajan_13826,
C.cajan_13889, C.cajan_13940, C.cajan_13947, C.cajan_13996, C.cajan_14006, C.cajan_14027, C.cajan_14031, C.cajan_14042, C.cajan_14065, C.cajan_14170, C.cajan_14233, C.cajan_14257, C.cajan_14267, C.cajan_14308, C.cajan_14405, C.cajan_14452, C.cajan_14460, C.cajan_14487, C.cajan_14520, C.cajan_14534, C.cajan_14619, C.cajan_14621, C.cajan_14636, C.cajan_14661, C.cajan_14668,
C.cajan_14697, C.cajan_14732, C.cajan_14782, C.cajan_14813, C.cajan_15130, C.cajan_15136, C.cajan_15175, C.cajan_15180, C.cajan_15311, C.cajan_15326, C.cajan_15434, C.cajan_15457, C.cajan_15520, C.cajan_15541, C.cajan_15564, C.cajan_15567, C.cajan_15621, C.cajan_15638, C.cajan_15678, C.cajan_15697, C.cajan_15725, C.cajan_15764, C.cajan_15785, C.cajan_15927, C.cajan_15946,
C.cajan_15957, C.cajan_15977, C.cajan_15985, C.cajan_15998, C.cajan_16049, C.cajan_16084, C.cajan_16238, C.cajan_16279, C.cajan_16323, C.cajan_16466, C.cajan_16467, C.cajan_16500, C.cajan_16538, C.cajan_16563, C.cajan_16568, C.cajan_16582, C.cajan_16601, C.cajan_16612, C.cajan_16702, C.cajan_16722, C.cajan_16729, C.cajan_16740, C.cajan_16745, C.cajan_16749, C.cajan_16769,
C.cajan_16777, C.cajan_16822, C.cajan_16833, C.cajan_16838, C.cajan_16880, C.cajan_16919, C.cajan_16955, C.cajan_16977, C.cajan_16998, C.cajan_17041, C.cajan_17061, C.cajan_17068, C.cajan_17106, C.cajan_17111, C.cajan_17148, C.cajan_17155, C.cajan_17189, C.cajan_17192, C.cajan_17193, C.cajan_17204, C.cajan_17215, C.cajan_17229, C.cajan_17231, C.cajan_17234, C.cajan_17239,
C.cajan_17247, C.cajan_17262, C.cajan_17266, C.cajan_17385, C.cajan_17426, C.cajan_17548, C.cajan_17584, C.cajan_17609, C.cajan_17624, C.cajan_17652, C.cajan_17655, C.cajan_17657, C.cajan_17666, C.cajan_17720, C.cajan_17749, C.cajan_17768, C.cajan_17780, C.cajan_17808, C.cajan_17846, C.cajan_17857, C.cajan_17862, C.cajan_17902, C.cajan_17917, C.cajan_17964, C.cajan_17992,
C.cajan_18008, C.cajan_18084, C.cajan_18175, C.cajan_18189, C.cajan_18190, C.cajan_18202, C.cajan_18216, C.cajan_18309, C.cajan_18429, C.cajan_18433, C.cajan_18452, C.cajan_18461, C.cajan_18524, C.cajan_18526, C.cajan_18527, C.cajan_18537, C.cajan_18558, C.cajan_18574, C.cajan_18575, C.cajan_18625, C.cajan_18643, C.cajan_18649, C.cajan_18681, C.cajan_18686, C.cajan_18700,
C.cajan_18758, C.cajan_18824, C.cajan_18836, C.cajan_18840, C.cajan_18851, C.cajan_18880, C.cajan_18906, C.cajan_18913, C.cajan_18928, C.cajan_18984, C.cajan_18986, C.cajan_18990, C.cajan_18993, C.cajan_19005, C.cajan_19006, C.cajan_19047, C.cajan_19063, C.cajan_19070, C.cajan_19085, C.cajan_19122, C.cajan_19153, C.cajan_19164, C.cajan_19284, C.cajan_19288, C.cajan_19298,
C.cajan_19302, C.cajan_19323, C.cajan_19368, C.cajan_19414, C.cajan_19434, C.cajan_19451, C.cajan_19478, C.cajan_19490, C.cajan_19497, C.cajan_19502, C.cajan_19509, C.cajan_19515, C.cajan_19540, C.cajan_19559, C.cajan_19562, C.cajan_19575, C.cajan_19585, C.cajan_19591, C.cajan_19684, C.cajan_19720, C.cajan_19726, C.cajan_19753, C.cajan_19828, C.cajan_19859, C.cajan_19869,
C.cajan_19875, C.cajan_19909, C.cajan_19910, C.cajan_19938, C.cajan_19958, C.cajan_19989, C.cajan_19990, C.cajan_20004, C.cajan_20104, C.cajan_20126, C.cajan_20133, C.cajan_20342, C.cajan_20353, C.cajan_20356, C.cajan_20380, C.cajan_20398, C.cajan_20453, C.cajan_20463, C.cajan_20482, C.cajan_20491, C.cajan_20513, C.cajan_20557, C.cajan_20562, C.cajan_20578, C.cajan_20601,
C.cajan_20606, C.cajan_20613, C.cajan_20654, C.cajan_20739, C.cajan_20748, C.cajan_20776, C.cajan_20789, C.cajan_20820, C.cajan_20821, C.cajan_20837, C.cajan_20847, C.cajan_20869, C.cajan_20904, C.cajan_20919, C.cajan_20931, C.cajan_20954, C.cajan_20966, C.cajan_21005, C.cajan_21007, C.cajan_21017, C.cajan_21024, C.cajan_21033, C.cajan_21036, C.cajan_21043, C.cajan_21068,
C.cajan_21108, C.cajan_21121, C.cajan_21156, C.cajan_21164, C.cajan_21189, C.cajan_21202, C.cajan_21230, C.cajan_21279, C.cajan_21306, C.cajan_21323, C.cajan_21355, C.cajan_21507, C.cajan_21531, C.cajan_21535, C.cajan_21569, C.cajan_21643, C.cajan_21651, C.cajan_21665, C.cajan_21685, C.cajan_21701, C.cajan_21710, C.cajan_21722, C.cajan_21724, C.cajan_21744, C.cajan_21761,
C.cajan_21764, C.cajan_21797, C.cajan_21803, C.cajan_21824, C.cajan_21858, C.cajan_21860, C.cajan_21874, C.cajan_21922, C.cajan_21926, C.cajan_21928, C.cajan_21977, C.cajan_22028, C.cajan_22125, C.cajan_22148, C.cajan_22412, C.cajan_22439, C.cajan_22488, C.cajan_22497, C.cajan_22510, C.cajan_22522, C.cajan_22535, C.cajan_22548, C.cajan_22666, C.cajan_22737, C.cajan_22784,
C.cajan_22788, C.cajan_22807, C.cajan_22842, C.cajan_22888, C.cajan_22899, C.cajan_22978, C.cajan_23039, C.cajan_23042, C.cajan_23056, C.cajan_23059, C.cajan_23104, C.cajan_23126, C.cajan_23137, C.cajan_23139, C.cajan_23144, C.cajan_23146, C.cajan_23154, C.cajan_23189, C.cajan_23231, C.cajan_23245, C.cajan_23256, C.cajan_23296, C.cajan_23307, C.cajan_23316, C.cajan_23386,
C.cajan_23397, C.cajan_23420, C.cajan_23427, C.cajan_23447, C.cajan_23464, C.cajan_23506, C.cajan_23587, C.cajan_23651, C.cajan_23661, C.cajan_23674, C.cajan_23778, C.cajan_23876, C.cajan_23877, C.cajan_23918, C.cajan_23919, C.cajan_23930, C.cajan_23938, C.cajan_23940, C.cajan_23967, C.cajan_23972, C.cajan_23975, C.cajan_24021, C.cajan_24022, C.cajan_24028, C.cajan_24037,
C.cajan_24059, C.cajan_24134, C.cajan_24194, C.cajan_24266, C.cajan_24273, C.cajan_24293, C.cajan_24309, C.cajan_24313, C.cajan_24332, C.cajan_24431, C.cajan_24475, C.cajan_24490, C.cajan_24517, C.cajan_24531, C.cajan_24542, C.cajan_24611, C.cajan_24653, C.cajan_24666, C.cajan_24676, C.cajan_24689, C.cajan_24718, C.cajan_24735, C.cajan_24742, C.cajan_24761, C.cajan_24979,
C.cajan_25017, C.cajan_25025, C.cajan_25113, C.cajan_25143, C.cajan_25146, C.cajan_25148, C.cajan_25177, C.cajan_25210, C.cajan_25211, C.cajan_25213, C.cajan_25281, C.cajan_25284, C.cajan_25341, C.cajan_25347, C.cajan_25359, C.cajan_25458, C.cajan_25470, C.cajan_25488, C.cajan_25520, C.cajan_25525, C.cajan_25527, C.cajan_25545, C.cajan_25564, C.cajan_25608, C.cajan_25609,
C.cajan_25631, C.cajan_25634, C.cajan_25646, C.cajan_25675, C.cajan_25683, C.cajan_25699, C.cajan_25758, C.cajan_25764, C.cajan_25777, C.cajan_25848, C.cajan_25866, C.cajan_25902, C.cajan_25963, C.cajan_26016, C.cajan_26046, C.cajan_26096, C.cajan_26134, C.cajan_26145, C.cajan_26163, C.cajan_26165, C.cajan_26178, C.cajan_26186, C.cajan_26201, C.cajan_26216, C.cajan_26252,
C.cajan_26264, C.cajan_26285, C.cajan_26314, C.cajan_26347, C.cajan_26463, C.cajan_26487, C.cajan_26556, C.cajan_26561, C.cajan_26574, C.cajan_26579, C.cajan_26591, C.cajan_26603, C.cajan_26611, C.cajan_26615, C.cajan_26653, C.cajan_26688, C.cajan_26753, C.cajan_26779, C.cajan_26821, C.cajan_26828, C.cajan_26842, C.cajan_26861, C.cajan_27085, C.cajan_27111, C.cajan_27116,
C.cajan_27137, C.cajan_27148, C.cajan_27154, C.cajan_27179, C.cajan_27190, C.cajan_27260, C.cajan_27263, C.cajan_27274, C.cajan_27329, C.cajan_27448, C.cajan_27470, C.cajan_27492, C.cajan_27605, C.cajan_27616, C.cajan_27632, C.cajan_27634, C.cajan_27649, C.cajan_27667, C.cajan_27686, C.cajan_27692, C.cajan_27700, C.cajan_27719, C.cajan_27744, C.cajan_27752, C.cajan_27767,
C.cajan_27790, C.cajan_27792, C.cajan_27795, C.cajan_27836, C.cajan_27870, C.cajan_27880, C.cajan_27898, C.cajan_27911, C.cajan_27913, C.cajan_27922, C.cajan_27958, C.cajan_27967, C.cajan_27988, C.cajan_28025, C.cajan_28031, C.cajan_28069, C.cajan_28073, C.cajan_28085, C.cajan_28086, C.cajan_28125, C.cajan_28146, C.cajan_28159, C.cajan_28221, C.cajan_28225, C.cajan_28404,
C.cajan_28408, C.cajan_28444, C.cajan_28474, C.cajan_28478, C.cajan_28602, C.cajan_28605, C.cajan_28731, C.cajan_28780, C.cajan_28790, C.cajan_28809, C.cajan_28842, C.cajan_28871, C.cajan_29012, C.cajan_29037, C.cajan_29077, C.cajan_29084, C.cajan_29117, C.cajan_29146, C.cajan_29149, C.cajan_29150, C.cajan_29153, C.cajan_29154, C.cajan_29164, C.cajan_29175, C.cajan_29204,
C.cajan_29270, C.cajan_29277, C.cajan_29308, C.cajan_29414, C.cajan_29417, C.cajan_29450, C.cajan_29488, C.cajan_29496, C.cajan_29525, C.cajan_29542, C.cajan_29547, C.cajan_29559, C.cajan_29561, C.cajan_29701, C.cajan_29738, C.cajan_29749, C.cajan_29754, C.cajan_29771, C.cajan_29772, C.cajan_29793, C.cajan_29794, C.cajan_29855, C.cajan_29864, C.cajan_29901, C.cajan_29912,
C.cajan_29948, C.cajan_29973, C.cajan_30005, C.cajan_30008, C.cajan_30080, C.cajan_30087, C.cajan_30133, C.cajan_30145, C.cajan_30157, C.cajan_30163, C.cajan_30174, C.cajan_30187, C.cajan_30206, C.cajan_30261, C.cajan_30415, C.cajan_30614, C.cajan_30639, C.cajan_30673, C.cajan_30683, C.cajan_30742, C.cajan_30778, C.cajan_30807, C.cajan_31007, C.cajan_31015, C.cajan_31023,
C.cajan_31041, C.cajan_31049, C.cajan_31078, C.cajan_31132, C.cajan_31137, C.cajan_31201, C.cajan_31214, C.cajan_31228, C.cajan_31282, C.cajan_31348, C.cajan_31367, C.cajan_31383, C.cajan_31438, C.cajan_31440, C.cajan_31558, C.cajan_31654, C.cajan_31712, C.cajan_31745, C.cajan_31781, C.cajan_31791, C.cajan_31856, C.cajan_31878, C.cajan_31884, C.cajan_31886, C.cajan_31900,
C.cajan_31969, C.cajan_32078, C.cajan_32079, C.cajan_32089, C.cajan_32097, C.cajan_32101, C.cajan_32154, C.cajan_32170, C.cajan_32175, C.cajan_32206, C.cajan_32246, C.cajan_32270, C.cajan_32307, C.cajan_32357, C.cajan_32358, C.cajan_32371, C.cajan_32501, C.cajan_32510, C.cajan_32511, C.cajan_32518, C.cajan_32581, C.cajan_32694, C.cajan_32765, C.cajan_32840, C.cajan_32847,
C.cajan_32900, C.cajan_32902, C.cajan_32942, C.cajan_32961, C.cajan_32987, C.cajan_33012, C.cajan_33045, C.cajan_33162, C.cajan_33249, C.cajan_33260, C.cajan_33267, C.cajan_33269, C.cajan_33320, C.cajan_33324, C.cajan_33325, C.cajan_33424, C.cajan_33511, C.cajan_33518, C.cajan_33561, C.cajan_33600, C.cajan_33632, C.cajan_33633, C.cajan_33677, C.cajan_33872, C.cajan_33933,
C.cajan_33952, C.cajan_33985, C.cajan_34060, C.cajan_34064, C.cajan_34068, C.cajan_34070, C.cajan_34080, C.cajan_34113, C.cajan_34146, C.cajan_34153, C.cajan_34195, C.cajan_34199, C.cajan_34208, C.cajan_34215, C.cajan_34284, C.cajan_34344, C.cajan_34346, C.cajan_34347, C.cajan_34369, C.cajan_34381, C.cajan_34400, C.cajan_34412, C.cajan_34421, C.cajan_34554, C.cajan_34564,
C.cajan_34565, C.cajan_34623, C.cajan_34658, C.cajan_34834, C.cajan_34849, C.cajan_34911, C.cajan_34918, C.cajan_34954, C.cajan_35022, C.cajan_35023, C.cajan_35112, C.cajan_35152, C.cajan_35274, C.cajan_35302, C.cajan_35351, C.cajan_35356, C.cajan_35459, C.cajan_35461, C.cajan_35463, C.cajan_35546, C.cajan_35548, C.cajan_35621, C.cajan_35667, C.cajan_35697, C.cajan_35724,
C.cajan_35742, C.cajan_35806, C.cajan_35881, C.cajan_35972, C.cajan_36043, C.cajan_36091, C.cajan_36107, C.cajan_36182, C.cajan_36198, C.cajan_36226, C.cajan_36319, C.cajan_36351, C.cajan_36375, C.cajan_36409, C.cajan_36464, C.cajan_36472, C.cajan_36575, C.cajan_36596, C.cajan_36649, C.cajan_36656, C.cajan_36831, C.cajan_37007, C.cajan_37015, C.cajan_37132, C.cajan_37141,
C.cajan_37142, C.cajan_37173, C.cajan_37258, C.cajan_37320, C.cajan_37340, C.cajan_37347, C.cajan_37466, C.cajan_37473, C.cajan_37489, C.cajan_37496, C.cajan_37536, C.cajan_37575, C.cajan_37725, C.cajan_37746, C.cajan_37776, C.cajan_37803, C.cajan_37854, C.cajan_37909, C.cajan_37913, C.cajan_37965, C.cajan_37971, C.cajan_38029, C.cajan_38108, C.cajan_38188, C.cajan_38201,
C.cajan_38211, C.cajan_38213, C.cajan_38317, C.cajan_38321, C.cajan_38397, C.cajan_38398, C.cajan_38403, C.cajan_38423, C.cajan_38484, C.cajan_38537, C.cajan_38539, C.cajan_38620, C.cajan_38693, C.cajan_38698, C.cajan_38828, C.cajan_38846, C.cajan_38865, C.cajan_38933, C.cajan_39008, C.cajan_39017, C.cajan_39023, C.cajan_39149, C.cajan_39150, C.cajan_39157, C.cajan_39165,
C.cajan_39194, C.cajan_39338, C.cajan_39372, C.cajan_39374, C.cajan_39406, C.cajan_39447, C.cajan_39492, C.cajan_39503, C.cajan_39518, C.cajan_39605, C.cajan_39626, C.cajan_39635, C.cajan_39686, C.cajan_39694, C.cajan_39703, C.cajan_39712, C.cajan_39723, C.cajan_39732, C.cajan_39976, C.cajan_39982, C.cajan_39996, C.cajan_40002, C.cajan_40019, C.cajan_40026, C.cajan_40068,
C.cajan_40123, C.cajan_40231, C.cajan_40294, C.cajan_40429, C.cajan_40451, C.cajan_40504, C.cajan_40540, C.cajan_40623, C.cajan_40631, C.cajan_40694, C.cajan_40809, C.cajan_40843, C.cajan_40895, C.cajan_40909, C.cajan_40941, C.cajan_41047, C.cajan_41100, C.cajan_41119, C.cajan_41143, C.cajan_41160, C.cajan_41188, C.cajan_41189, C.cajan_41269, C.cajan_41287, C.cajan_41383,
C.cajan_41449, C.cajan_41519, C.cajan_41624, C.cajan_41718, C.cajan_41736, C.cajan_41798, C.cajan_41803, C.cajan_41998, C.cajan_42100, C.cajan_42135, C.cajan_42274, C.cajan_42320, C.cajan_42421, C.cajan_42431, C.cajan_42562, C.cajan_42614, C.cajan_42637, C.cajan_42665, C.cajan_42713, C.cajan_42718, C.cajan_42911, C.cajan_42914, C.cajan_42992, C.cajan_43031, C.cajan_43169,
C.cajan_43212, C.cajan_43265, C.cajan_43610, C.cajan_43887, C.cajan_43894, C.cajan_43919, C.cajan_43932, C.cajan_43951, C.cajan_44164, C.cajan_44384, C.cajan_44418, C.cajan_44470, C.cajan_44474, C.cajan_44487, C.cajan_44488, C.cajan_44520, C.cajan_44560, C.cajan_44611, C.cajan_44664, C.cajan_44802, C.cajan_44859, C.cajan_45122, C.cajan_45207, C.cajan_45211, C.cajan_45241,
C.cajan_45332, C.cajan_45642, C.cajan_45645, C.cajan_45700, C.cajan_45726, C.cajan_45987, C.cajan_46092, C.cajan_46251, C.cajan_46255, C.cajan_46260, C.cajan_46413, C.cajan_46460, C.cajan_46489, C.cajan_46603, C.cajan_46605, C.cajan_46627, C.cajan_46630, C.cajan_47212, C.cajan_47313, C.cajan_47490, C.cajan_47741, C.cajan_48189, C.cajan_48222, C.cajan_48342, C.cajan_48553,
C.cajan_48582
